reductive glycine pathway of autotrophic CO2 fixation in Roseitalea porphyridii
Subsystem of Roseitalea-porphyridii (paromita98/RECONSTRUCTION-OF-GENOME-SCALE-METABOLIC-MODEL), a genome-scale metabolic model of Roseitalea porphyridii. It holds 10 reactions and 9 genes.

1. Acetate:CoA ligase (AMP-forming) (rxn00175_c0), EC 6.2.1.1
   ATP + CoA + Acetate => PPi + H+ + AMP + Acetyl-CoA  (cytosol)
   Genes: NZ_CP036532_1_2093481_2091910 or NZ_CP036532_1_2948522_2946663 or NZ_CP036532_1_3202828_3204399 or NZ_CP036532_1_3355159_3353516 or NZ_CP036532_1_3465221_3463275 or NZ_CP036532_1_515787_517742

2. pyruvate ferredoxin oxidoreductase (rxn05938_c0), EC 1.2.7.1, 1.2.7.2
   H+ + CO2 + Acetyl-CoA + 2 Reducedferredoxin <=> Pyruvate + CoA + 2 Oxidizedferredoxin  (cytosol)

3. PDH2 (rxn10951_c0), EC 1.2.7.1, 1.2.7.2
   2 H+ + Pyruvate + CoA + FMN => CO2 + Acetyl-CoA + FMNH2  (cytosol)

4. 2-oxobutanoate:ferredoxin 2-oxidoreductase (CoA-propionylating) (rxn05940_c0), EC 1.2.7.1, 1.2.7.2
   CoA + 2-Oxobutyrate + 2 Oxidizedferredoxin => H+ + CO2 + Propionyl-CoA + 2 Reducedferredoxin  (cytosol)

5. ATP:acetate phosphotransferase (rxn00225_c0), EC 2.7.2.15, 2.7.2.1
   ATP + Acetate <=> ADP + Acetylphosphate  (cytosol)
   Genes: NZ_CP036532_1_2401420_2402550

6. ATP:acetate adenylyltransferase (rxn00226_c0), EC 6.2.1.1
   ATP + Acetate => PPi + Acetyl adenylate  (cytosol)
   Genes: NZ_CP036532_1_2093481_2091910 or NZ_CP036532_1_2948522_2946663 or NZ_CP036532_1_3202828_3204399 or NZ_CP036532_1_3355159_3353516 or NZ_CP036532_1_3465221_3463275 or NZ_CP036532_1_515787_517742

7. acetyl adenylate:CoA acetyltransferase (rxn00176_c0), EC 6.2.1.1
   CoA + Acetyl adenylate => H+ + AMP + Acetyl-CoA  (cytosol)
   Genes: NZ_CP036532_1_2093481_2091910 or NZ_CP036532_1_2948522_2946663 or NZ_CP036532_1_3202828_3204399 or NZ_CP036532_1_3355159_3353516 or NZ_CP036532_1_3465221_3463275 or NZ_CP036532_1_515787_517742

8. Formate:tetrahydrofolate ligase (ADP-forming) (rxn00690_c0), EC 6.3.4.3
   ATP + Formate + Tetrahydrofolate => Phosphate + ADP + 10-Formyltetrahydrofolate  (cytosol)
   Genes: NZ_CP036532_1_2865155_2863494

9. 5,10-Methenyltetrahydrofolate 5-hydrolase(decyclizing) (rxn01211_c0), EC 3.5.4.9
   H2O + 5-10-Methenyltetrahydrofolate <=> H+ + 10-Formyltetrahydrofolate  (cytosol)
   Genes: NZ_CP036532_1_564669_565547

10. 5,10-methylenetetrahydrofolate:NADP+ oxidoreductase (rxn00907_c0), EC 1.5.1.5
   NADP + 5-10-Methylenetetrahydrofolate <=> NADPH + 5-10-Methenyltetrahydrofolate  (cytosol)
   Genes: NZ_CP036532_1_564669_565547